Organism: Lolium perenne
Source: MapMan bin assignment (PLAZA 5.0)

Cysteine-type peptidase activities (58):
V3.Lp_chr1_0G10238, V3.Lp_chr1_0G11732, V3.Lp_chr1_0G11736, V3.Lp_chr1_0G13718, V3.Lp_chr1_0G17802, V3.Lp_chr1_0G18818, V3.Lp_chr1_0G18874, V3.Lp_chr1_0G750, V3.Lp_chr1_0G8364, V3.Lp_chr1_0G9280, V3.Lp_chr2_0G1386, V3.Lp_chr2_0G14024, V3.Lp_chr2_0G18456, V3.Lp_chr2_0G18752, V3.Lp_chr2_0G22862, V3.Lp_chr2_0G22876, V3.Lp_chr2_0G24018, V3.Lp_chr2_0G24022, V3.Lp_chr2_0G3714, V3.Lp_chr2_0G3726, V3.Lp_chr2_0G4464, V3.Lp_chr2_0G8800, V3.Lp_chr3_0G10854, V3.Lp_chr3_0G12202, V3.Lp_chr3_0G13176,
V3.Lp_chr3_0G13180, V3.Lp_chr3_0G22114, V3.Lp_chr3_0G9302, V3.Lp_chr4_0G10074, V3.Lp_chr4_0G11000, V3.Lp_chr4_0G24452, V3.Lp_chr4_0G25830, V3.Lp_chr4_0G27890, V3.Lp_chr4_0G3884, V3.Lp_chr4_0G5326, V3.Lp_chr4_0G6160, V3.Lp_chr4_0G6162, V3.Lp_chr4_0G6186, V3.Lp_chr5_0G12692, V3.Lp_chr5_0G13228, V3.Lp_chr5_0G13656, V3.Lp_chr5_0G15804, V3.Lp_chr5_0G17384, V3.Lp_chr6_0G12550, V3.Lp_chr6_0G14334, V3.Lp_chr6_0G17098, V3.Lp_chr6_0G19812, V3.Lp_chr6_0G3142, V3.Lp_chr6_0G4960, V3.Lp_chr6_0G5168,
V3.Lp_chr6_0G5354, V3.Lp_chr7_0.1G126, V3.Lp_chr7_0.1G4234, V3.Lp_chr7_0.1G4436, V3.Lp_chr7_0.1G4558, V3.Lp_chr7_0.1G4816, V3.Lp_chr7_0.1G4866, V3.Lp_chr7_0.1G9410

Serine-type peptidase activities (156):
V3.Lp_scaffold_279G60, V3.Lp_chr2_0G1668, V3.Lp_chr1_0G17750, V3.Lp_chr1_0G16070, V3.Lp_chr4_0G10488, V3.Lp_scaffold_297G28, V3.Lp_chr3_0G2472, V3.Lp_chr4_0G23306, V3.Lp_chr4_0G10262, V3.Lp_chr4_0G18018, V3.Lp_chr1_0G9750, V3.Lp_chr1_0G11904, V3.Lp_chr6_0G15756, V3.Lp_chr3_0G10924, V3.Lp_chr2_0G16168, V3.Lp_chr2_0G3302, V3.Lp_chr6_0G8342, V3.Lp_chr1_0G7010, V3.Lp_chr3_0G10348, V3.Lp_chr1_0G3462, V3.Lp_chr6_0G3664, V3.Lp_chr5_0G18152, V3.Lp_chr7_0.1G4682, V3.Lp_chr4_0G18444, V3.Lp_chr7_0.1G2960,
V3.Lp_chr4_0G21870, V3.Lp_chr3_0G3838, V3.Lp_chr4_0G26702, V3.Lp_chr3_0G16708, V3.Lp_chr2_0G8630, V3.Lp_chr1_0G5990, V3.Lp_chr5_0G17088, V3.Lp_chr6_0G3588, V3.Lp_chr1_0G6006, V3.Lp_chr4_0G9892, V3.Lp_chr2_0G15588, V3.Lp_chr2_0G14980, V3.Lp_chr1_0G18786, V3.Lp_chr7_0.1G11926, V3.Lp_chr3_0G10420, V3.Lp_chr6_0G1086, V3.Lp_chr3_0G17318, V3.Lp_chr7_0.1G6856, V3.Lp_chr6_0G14440, V3.Lp_chr2_0G14984, V3.Lp_chr1_0G10022, V3.Lp_chr1_0G4290, V3.Lp_chr7_0.1G5278, V3.Lp_scaffold_4361G2, V3.Lp_chr4_0G10648,
V3.Lp_chr1_0G16350, V3.Lp_chr5_0G14182, V3.Lp_chr4_0G10646, V3.Lp_chr7_0.1G1606, V3.Lp_chr5_0G14538, V3.Lp_chr1_0G10456, V3.Lp_chr7_0.1G5548, V3.Lp_chr4_0G17818, V3.Lp_chr1_0G16716, V3.Lp_chr7_0.1G7332, V3.Lp_chr3_0G18568, V3.Lp_chr4_0G6206, V3.Lp_chr6_0G9750, V3.Lp_chr1_0G5984, V3.Lp_chr4_0G10964, V3.Lp_chr4_0G11068, V3.Lp_chr4_0G28340, V3.Lp_chr4_0G17356, V3.Lp_chr4_0G20698, V3.Lp_chr4_0G17724, V3.Lp_chr4_0G8698, V3.Lp_chr2_0G8634, V3.Lp_chr4_0G21980, V3.Lp_chr4_0G20714, V3.Lp_chr5_0G14556,
V3.Lp_chr6_0G17628, V3.Lp_chr4_0G23544, V3.Lp_chr4_0G1148, V3.Lp_chr7_0.1G1270, V3.Lp_chr3_0G11482, V3.Lp_chr2_0G15168, V3.Lp_chr4_0G13492, V3.Lp_chr2_0G21838, V3.Lp_chr4_0G5042, V3.Lp_chr7_0.1G10146, V3.Lp_chr7_0.1G7328, V3.Lp_chr5_0G14542, V3.Lp_chr3_0G18198, V3.Lp_chr2_0G3486, V3.Lp_chr3_0G21648, V3.Lp_chr4_0G6216, V3.Lp_chr2_0G374, V3.Lp_chr4_0G8682, V3.Lp_chr2_0G18650, V3.Lp_chr5_0G14526, V3.Lp_chr5_0G14534, V3.Lp_chr2_0G3400, V3.Lp_chr6_0G13088, V3.Lp_chr2_0G18918, V3.Lp_chr3_0G12248,
V3.Lp_chr6_0G3870, V3.Lp_chr2_0G22538, V3.Lp_chr5_0G13536, V3.Lp_chr5_0G17332, V3.Lp_chr4_0G12390, V3.Lp_chr4_0G7240, V3.Lp_chr1_0G12476, V3.Lp_chr5_0G2950, V3.Lp_chr6_0G15026, V3.Lp_chr4_0G10636, V3.Lp_chr2_0G12820, V3.Lp_chr4_0G8670, V3.Lp_chr6_0G14622, V3.Lp_chr2_0G8010, V3.Lp_chr4_0G10626, V3.Lp_chr2_0G8758, V3.Lp_chr5_0G14528, V3.Lp_chr5_0G3214, V3.Lp_chr1_0G9746, V3.Lp_chr5_0G6022, V3.Lp_chr5_0G16980, V3.Lp_chr1_0G3452, V3.Lp_chr2_0G19448, V3.Lp_chr4_0G29120, V3.Lp_chr4_0G10490,
V3.Lp_chr4_0G28714, V3.Lp_chr5_0G2626, V3.Lp_chr2_0G19528, V3.Lp_chr1_0G5646, V3.Lp_chr5_0G14550, V3.Lp_chr5_0G15126, V3.Lp_chr2_0G398, V3.Lp_chr2_0G9158, V3.Lp_chr5_0G13888, V3.Lp_chr4_0G18200, V3.Lp_chr4_0G18022, V3.Lp_chr4_0G24730, V3.Lp_chr3_0G19760, V3.Lp_chr3_0G21406, V3.Lp_chr2_0G18156, V3.Lp_chr4_0G8678, V3.Lp_chr3_0G11484, V3.Lp_chr2_0G10684, V3.Lp_chr6_0G12212, V3.Lp_chr3_0G18394, V3.Lp_chr2_0G3300, V3.Lp_chr6_0G18400, V3.Lp_chr7_0.1G696, V3.Lp_chr6_0G6394, V3.Lp_chr3_0G10926,
V3.Lp_chr3_0G11702, V3.Lp_chr3_0G16510, V3.Lp_chr7_0.1G4320, V3.Lp_chr4_0G25334, V3.Lp_chr7_0.1G10646, V3.Lp_chr1_0G19294

Aspartic-type peptidase activities (116):
V3.Lp_chr1_0G12822, V3.Lp_chr1_0G12866, V3.Lp_chr1_0G13630, V3.Lp_chr1_0G17952, V3.Lp_chr1_0G18630, V3.Lp_chr1_0G18856, V3.Lp_chr1_0G19408, V3.Lp_chr1_0G19410, V3.Lp_chr1_0G19992, V3.Lp_chr1_0G2902, V3.Lp_chr1_0G5370, V3.Lp_chr2_0G1188, V3.Lp_chr2_0G14082, V3.Lp_chr2_0G22136, V3.Lp_chr2_0G22142, V3.Lp_chr2_0G2246, V3.Lp_chr2_0G24336, V3.Lp_chr2_0G24338, V3.Lp_chr2_0G24414, V3.Lp_chr2_0G5794, V3.Lp_chr2_0G7550, V3.Lp_chr2_0G7556, V3.Lp_chr2_0G7562, V3.Lp_chr3_0G13600, V3.Lp_chr3_0G14270,
V3.Lp_chr3_0G14274, V3.Lp_chr3_0G14282, V3.Lp_chr3_0G1516, V3.Lp_chr3_0G1518, V3.Lp_chr3_0G1530, V3.Lp_chr3_0G1532, V3.Lp_chr3_0G1536, V3.Lp_chr3_0G1540, V3.Lp_chr3_0G15628, V3.Lp_chr3_0G16310, V3.Lp_chr3_0G16716, V3.Lp_chr3_0G19468, V3.Lp_chr3_0G20024, V3.Lp_chr3_0G2124, V3.Lp_chr3_0G23614, V3.Lp_chr3_0G23616, V3.Lp_chr3_0G23700, V3.Lp_chr3_0G23724, V3.Lp_chr3_0G23732, V3.Lp_chr3_0G23734, V3.Lp_chr3_0G23736, V3.Lp_chr3_0G23738, V3.Lp_chr3_0G23740, V3.Lp_chr3_0G23744, V3.Lp_chr3_0G23746,
V3.Lp_chr3_0G24110, V3.Lp_chr3_0G24576, V3.Lp_chr3_0G26146, V3.Lp_chr3_0G26380, V3.Lp_chr3_0G4426, V3.Lp_chr3_0G5164, V3.Lp_chr3_0G5168, V3.Lp_chr3_0G5170, V3.Lp_chr3_0G6490, V3.Lp_chr3_0G7038, V3.Lp_chr3_0G8574, V3.Lp_chr4_0G1092, V3.Lp_chr4_0G11256, V3.Lp_chr4_0G11266, V3.Lp_chr4_0G11570, V3.Lp_chr4_0G11572, V3.Lp_chr4_0G1566, V3.Lp_chr4_0G18974, V3.Lp_chr4_0G21668, V3.Lp_chr4_0G24708, V3.Lp_chr4_0G24914, V3.Lp_chr4_0G6180, V3.Lp_chr4_0G9448, V3.Lp_chr5_0G13218, V3.Lp_chr5_0G14088,
V3.Lp_chr5_0G14092, V3.Lp_chr5_0G15252, V3.Lp_chr5_0G15658, V3.Lp_chr5_0G16024, V3.Lp_chr5_0G16026, V3.Lp_chr5_0G17780, V3.Lp_chr5_0G18446, V3.Lp_chr5_0G3166, V3.Lp_chr5_0G4210, V3.Lp_chr5_0G476, V3.Lp_chr5_0G6932, V3.Lp_chr5_0G8028, V3.Lp_chr6_0G14390, V3.Lp_chr6_0G14714, V3.Lp_chr6_0G14716, V3.Lp_chr6_0G14726, V3.Lp_chr6_0G14728, V3.Lp_chr6_0G14742, V3.Lp_chr6_0G15206, V3.Lp_chr6_0G16110, V3.Lp_chr6_0G17630, V3.Lp_chr6_0G17650, V3.Lp_chr6_0G19164, V3.Lp_chr6_0G19284, V3.Lp_chr6_0G8590,
V3.Lp_chr6_0G8794, V3.Lp_chr6_0G8800, V3.Lp_chr6_0G8816, V3.Lp_chr6_0G8818, V3.Lp_chr7_0.1G10036, V3.Lp_chr7_0.1G10112, V3.Lp_chr7_0.1G10114, V3.Lp_chr7_0.1G138, V3.Lp_chr7_0.1G1892, V3.Lp_chr7_0.1G1904, V3.Lp_chr7_0.1G2810, V3.Lp_chr7_0.1G2840, V3.Lp_chr7_0.1G6388, V3.Lp_scaffold_1065G8, V3.Lp_scaffold_1841G2, V3.Lp_scaffold_7666G2

Threonine-type peptidase activities (4):
V3.Lp_chr2_0G21916, V3.Lp_chr2_0G21920, V3.Lp_chr3_0G20108, V3.Lp_chr3_0G3174

Metallopeptidase activities (78):
V3.Lp_chr1_0G11028, V3.Lp_chr4_0G1812, V3.Lp_chr6_0G16680, V3.Lp_chr2_0G18060, V3.Lp_chr3_0G25674, V3.Lp_chr7_0.1G2352, V3.Lp_chr4_0G20928, V3.Lp_chr7_0.1G12432, V3.Lp_chr7_0.1G10920, V3.Lp_chr7_0.1G792, V3.Lp_chr3_0G21970, V3.Lp_chr4_0G1614, V3.Lp_chr4_0G1792, V3.Lp_chr7_0.1G5924, V3.Lp_chr4_0G22794, V3.Lp_chr4_0G4442, V3.Lp_chr7_0.1G10988, V3.Lp_chr3_0G25352, V3.Lp_chr3_0G15640, V3.Lp_chr7_0.1G5926, V3.Lp_chr1_0G19880, V3.Lp_chr2_0G16062, V3.Lp_chr7_0.1G4830, V3.Lp_chr4_0G1590, V3.Lp_chr4_0G19174,
V3.Lp_chr2_0G19282, V3.Lp_chr4_0G2634, V3.Lp_chr3_0G19982, V3.Lp_chr3_0G12622, V3.Lp_chr4_0G6190, V3.Lp_chr2_0G9686, V3.Lp_chr4_0G4076, V3.Lp_scaffold_698G42, V3.Lp_chr6_0G13524, V3.Lp_chr6_0G12650, V3.Lp_chr4_0G1706, V3.Lp_chr3_0G13218, V3.Lp_chr7_0.1G11392, V3.Lp_chr6_0G15418, V3.Lp_chr3_0G17324, V3.Lp_chr6_0G15702, V3.Lp_chr3_0G12188, V3.Lp_chr2_0G6418, V3.Lp_chr3_0G12228, V3.Lp_chr7_0.1G4350, V3.Lp_chr2_0G18062, V3.Lp_chr3_0G7540, V3.Lp_chr4_0G952, V3.Lp_chr7_0.1G2476, V3.Lp_chr3_0G19364,
V3.Lp_chr6_0G10150, V3.Lp_chr6_0G6878, V3.Lp_chr3_0G17376, V3.Lp_chr6_0G20848, V3.Lp_chr6_0G18404, V3.Lp_chr4_0G1588, V3.Lp_chr6_0G15458, V3.Lp_chr2_0G18016, V3.Lp_chr7_0.1G4722, V3.Lp_chr3_0G22338, V3.Lp_chr4_0G1592, V3.Lp_chr4_0G29104, V3.Lp_chr1_0G9866, V3.Lp_chr6_0G15408, V3.Lp_chr4_0G1606, V3.Lp_chr6_0G15410, V3.Lp_chr6_0G1890, V3.Lp_chr1_0G15058, V3.Lp_chr4_0G20084, V3.Lp_chr5_0G11706, V3.Lp_chr2_0G10678, V3.Lp_chr3_0G17374, V3.Lp_chr2_0G3792, V3.Lp_chr6_0G17912, V3.Lp_chr5_0G482,
V3.Lp_chr7_0.1G7336, V3.Lp_chr7_0.1G10864, V3.Lp_chr4_0G1610

Protease inhibitor activities (105):
V3.Lp_chr1_0G10766, V3.Lp_chr1_0G12672, V3.Lp_chr1_0G16538, V3.Lp_chr1_0G4596, V3.Lp_chr1_0G610, V3.Lp_chr1_0G6196, V3.Lp_chr1_0G6204, V3.Lp_chr1_0G6206, V3.Lp_chr1_0G6208, V3.Lp_chr1_0G6222, V3.Lp_chr1_0G6236, V3.Lp_chr1_0G6238, V3.Lp_chr1_0G6240, V3.Lp_chr1_0G632, V3.Lp_chr1_0G776, V3.Lp_chr1_0G796, V3.Lp_chr1_0G9232, V3.Lp_chr2_0G11530, V3.Lp_chr2_0G1538, V3.Lp_chr2_0G18136, V3.Lp_chr2_0G18140, V3.Lp_chr2_0G18180, V3.Lp_chr2_0G18374, V3.Lp_chr2_0G1948, V3.Lp_chr2_0G22160,
V3.Lp_chr2_0G22372, V3.Lp_chr2_0G22536, V3.Lp_chr2_0G23986, V3.Lp_chr2_0G24760, V3.Lp_chr2_0G4916, V3.Lp_chr2_0G5724, V3.Lp_chr2_0G5820, V3.Lp_chr2_0G8682, V3.Lp_chr3_0G10368, V3.Lp_chr3_0G16580, V3.Lp_chr3_0G17550, V3.Lp_chr3_0G18726, V3.Lp_chr3_0G20558, V3.Lp_chr3_0G22394, V3.Lp_chr3_0G23810, V3.Lp_chr3_0G24696, V3.Lp_chr3_0G24700, V3.Lp_chr3_0G24720, V3.Lp_chr3_0G25172, V3.Lp_chr3_0G5224, V3.Lp_chr3_0G5284, V3.Lp_chr3_0G5290, V3.Lp_chr3_0G5300, V3.Lp_chr3_0G5302, V3.Lp_chr3_0G5314,
V3.Lp_chr3_0G5340, V3.Lp_chr3_0G6232, V3.Lp_chr3_0G6234, V3.Lp_chr4_0G10848, V3.Lp_chr4_0G10898, V3.Lp_chr4_0G10902, V3.Lp_chr4_0G10914, V3.Lp_chr4_0G10936, V3.Lp_chr4_0G11912, V3.Lp_chr4_0G11914, V3.Lp_chr4_0G11920, V3.Lp_chr4_0G14924, V3.Lp_chr4_0G14968, V3.Lp_chr4_0G15116, V3.Lp_chr4_0G15148, V3.Lp_chr4_0G15196, V3.Lp_chr4_0G17118, V3.Lp_chr4_0G20180, V3.Lp_chr4_0G23636, V3.Lp_chr4_0G2384, V3.Lp_chr4_0G2386, V3.Lp_chr4_0G27448, V3.Lp_chr4_0G27456, V3.Lp_chr4_0G3264, V3.Lp_chr4_0G4506,
V3.Lp_chr4_0G4562, V3.Lp_chr4_0G9792, V3.Lp_chr4_0G9794, V3.Lp_chr4_0G9802, V3.Lp_chr4_0G9806, V3.Lp_chr4_0G9812, V3.Lp_chr5_0G10746, V3.Lp_chr5_0G11760, V3.Lp_chr5_0G11766, V3.Lp_chr5_0G12848, V3.Lp_chr5_0G17640, V3.Lp_chr5_0G17642, V3.Lp_chr5_0G17644, V3.Lp_chr5_0G3208, V3.Lp_chr5_0G6722, V3.Lp_chr6_0G4602, V3.Lp_chr6_0G6220, V3.Lp_chr6_0G9004, V3.Lp_chr6_0G9006, V3.Lp_chr6_0G9008, V3.Lp_chr6_0G9010, V3.Lp_chr6_0G9068, V3.Lp_chr6_0G9158, V3.Lp_chr6_0G9650, V3.Lp_chr6_0G9658,
V3.Lp_chr7_0.1G1832, V3.Lp_scaffold_297G26, V3.Lp_scaffold_297G4, V3.Lp_scaffold_297G6, V3.Lp_scaffold_9371G2

MapMan bin: Protein homeostasis > proteolysis
Identifier: 19.4
Parent bin: Protein homeostasis
Child terms with annotated genes: Protein homeostasis > proteolysis > cysteine-type peptidase activities (58); Protein homeostasis > proteolysis > serine-type peptidase activities (156); Protein homeostasis > proteolysis > aspartic-type peptidase activities (116); Protein homeostasis > proteolysis > threonine-type peptidase activities (4); Protein homeostasis > proteolysis > metallopeptidase activities (78); Protein homeostasis > proteolysis > protease inhibitor activities (105)
